Fatty acid beta-oxidation in Aquabacterium lacunae

Class: Lipid metabolism. Proteins placed by automatic annotation (unreviewed entries).

Member: 3-hydroxyacyl-CoA dehydrogenase (EC 1.1.1.35). Genes: EYS42_11675 (A0A4Q9GXK1), EYS42_09145 (A0A4Q9GYT8), EYS42_06120 (A0A4Q9H0U0)
  a (3S)-3-hydroxyacyl-CoA + NAD(+) = a 3-oxoacyl-CoA + NADH + H(+) [RHEA:22432]
Other members. Genes: EYS42_05515 (A0A4Q9H4Z8)
